# Vesicle trafficking > post-Golgi trafficking > vesicle tethering > RAB-GTPase activities > C-class RAB GTPase

Organism: Coffea canephora
Source: MapMan bin assignment (PLAZA 5.0)

Genes assigned to this bin (4):
Cc02_g10650, Cc06_g04550, Cc07_g18550, Cc10_g13190

Identifier: 22.3.4.1.3
Parent bin: Vesicle trafficking > post-Golgi trafficking > vesicle tethering > RAB-GTPase activities
